Formation of ATP by chemiosmotic coupling

Organism: Caenorhabditis elegans
Source: Reactome R-CEL-163210; GO: proton motive force-driven mitochondrial ATP synthesis (GO:0042776)

Inferred computationally, by protein orthology, from the curated human pathway; names of forms and residue numbers follow that pathway's proteins.

PMID: 37244256, 38396915, 4517936, 21874297, 35330152

Parent pathway: Aerobic respiration and respiratory electron transport

Steps in order, forming a cycle whose starting point here is arbitrary:

Step 1: ADP and Pi bind to ATPase
Inputs: Pi [mitochondrial matrix] + F1Fo ATP synthase [mitochondrial inner membrane] + ADP [mitochondrial matrix]
Outputs: ATPase:ADP:Pi [mitochondrial inner membrane]
Where:
  F1Fo ATP synthase = complex of atp-3, ATPase CF(0), ATP5S tetramer, ATPase CF(1)
  ATPase CF(0) = complex of Ghost homologue of MT-ATP8, asb-1, atp-5, 8 ATP synthase subunit c, atp-6, ATP5ME (R04F11.2), atp-4, Ghost homologue of ATP5MJ, asg-2, ATP5MF (R53.4), Ghost homologue of ATP5MK
  ATP synthase subunit c = any of ATP5MC1 (Y82E9BR.3), ATP5MC2 (Y82E9BR.3), ATP5MC3 (Y82E9BR.3)
  ATP5S tetramer = complex of 4 Ghost homologue of ATP5S
  ATPase CF(1) = complex of 3 ATP5F1B (atp-2), hpo-18, ATP5F1D (F58F12.1), ATP5F1C (Y69A2AR.18), 3 ATP5F1A (atp-1)
  ATPase:ADP:Pi = complex of Pi, F1Fo ATP synthase, ADP
PMID: 4517936
Follows, from another pathway: ADP-ATP translocase maintains a high ADP:ATP ratio in the matrix (in Transport of nucleosides and free purine and pyrimidine bases across the plasma membrane)
Followed by: step 2

Step 2: ATPase synthesizes ATP
Inputs: ATPase:ADP:Pi [mitochondrial inner membrane]
Outputs: ATPase:ATP [mitochondrial inner membrane] + H2O [mitochondrial matrix]
Catalyst: ATPase:ADP:Pi [mitochondrial inner membrane], proton-transporting ATP synthase activity, rotational mechanism (active unit: F1Fo ATP synthase) (EC 7.1.2.2)
Where:
  ATPase:ATP = complex of F1Fo ATP synthase, ATP
PMID: 4517936
Followed by: step 3

Step 3: Enzyme-bound ATP is released
Inputs: ATPase:ATP [mitochondrial inner membrane] + 3 H+ [mitochondrial intermembrane space]
Outputs: F1Fo ATP synthase [mitochondrial inner membrane] + ATP [mitochondrial matrix] + 3 H+ [mitochondrial matrix]
Catalyst: ATPase:ATP [mitochondrial inner membrane], proton transmembrane transporter activity (active unit: F1Fo ATP synthase)
PMID: 4517936
Follows, from another pathway: Electron transfer from ubiquinol to cytochrome c of complex III (in Respiratory electron transport)
Followed by: step 1
Leads on, in another pathway, to: ADP-ATP translocase maintains a high ADP:ATP ratio in the matrix (in Transport of nucleosides and free purine and pyrimidine bases across the plasma membrane)

Genes (14): F58F12.1, R04F11.2, R53.4, Y69A2AR.18, Y82E9BR.3, asb-1, asg-2, atp-1, atp-2, atp-3, atp-4, atp-5, atp-6, hpo-18